MapMan bin: RNA processing > RNA modification > tRNA methylation > TRM6-TRM61 tRNA adenosine-methyltransferase complex > component TRM61
Species: Phyllostachys edulis
Database: MapMan bin assignment (PLAZA 5.0)
Identifier: 16.5.7.1.1
Parent bin: RNA processing > RNA modification > tRNA methylation > TRM6-TRM61 tRNA adenosine-methyltransferase complex

Genes assigned to this bin (5):
PH02Gene46085, PH02Gene15959, PH02Gene50336, PH02Gene12077, PH02Gene48997
